Lipid metabolism > lipid trafficking > endoplasmic reticulum-plastid lipid transfer > TGD lipid importer complex
Allium sativum, MapMan bin assignment (PLAZA 5.0)

Identifier: 5.8.2.2
Parent bin: Lipid metabolism > lipid trafficking > endoplasmic reticulum-plastid lipid transfer
Child terms with annotated genes: Lipid metabolism > lipid trafficking > endoplasmic reticulum-plastid lipid transfer > TGD lipid importer complex > permease component TGD1 (1); Lipid metabolism > lipid trafficking > endoplasmic reticulum-plastid lipid transfer > TGD lipid importer complex > substrate binding component TGD2 (6); Lipid metabolism > lipid trafficking > endoplasmic reticulum-plastid lipid transfer > TGD lipid importer complex > ATPase component TGD3 (2)

Lipid metabolism > lipid trafficking > endoplasmic reticulum-plastid lipid transfer > TGD lipid importer complex > permease component TGD1 (1):
Asa3G00765

Lipid metabolism > lipid trafficking > endoplasmic reticulum-plastid lipid transfer > TGD lipid importer complex > substrate binding component TGD2 (6):
Asa2G02166, Asa8G01905, Asa0G01666, Asa2G03587, Asa6G03515, Asa2G03585

Lipid metabolism > lipid trafficking > endoplasmic reticulum-plastid lipid transfer > TGD lipid importer complex > ATPase component TGD3 (2):
Asa7G07242 Asa7G07241
